Organism: Mycobacterium terramassiliense. Proteins placed by automatic annotation (unreviewed entries).

Sub-pathway: iminoaspartate from L-aspartate (oxidase route)
Step 1 of 1: L-aspartate oxidase (EC 1.4.3.16). Genes: MTAB308_805 (A0A2U3N721)
  L-aspartate + O2 = iminosuccinate + H2O2 [RHEA:25876]

Sub-pathway: nicotinate D-ribonucleotide from nicotinate
Step 1 of 1: nicotinate phosphoribosyltransferase (EC 6.3.4.21). Genes: MTAB308_4911 (A0A2U3NIX9)
  5-phospho-alpha-D-ribose 1-diphosphate + nicotinate + ATP + H2O = nicotinate beta-D-ribonucleotide + ADP + phosphate + diphosphate [RHEA:36163]

Sub-pathway: quinolinate from iminoaspartate
Step 1 of 1: quinolinate synthase (EC 2.5.1.72). Genes: nadA (MTAB308_806, A0A2U3N791)
  iminosuccinate + dihydroxyacetone phosphate = quinolinate + phosphate + 2 H2O + H(+) [RHEA:25888]

Sub-pathway: nicotinate D-ribonucleotide from quinolinate
Step 1 of 1: nicotinate-nucleotide diphosphorylase (carboxylating) (EC 2.4.2.19). Genes: MTAB308_804 (A0A2U3N730)
  nicotinate beta-D-ribonucleotide + CO2 + diphosphate = quinolinate + 5-phospho-alpha-D-ribose 1-diphosphate + 2 H(+) [RHEA:12733]

Sub-pathway: deamido-NAD(+) from nicotinate D-ribonucleotide
Step 1 of 1: nicotinate-nucleotide adenylyltransferase (EC 2.7.7.18). Genes: nadD (MTAB308_5199, A0A2U3NJK5)
  nicotinate beta-D-ribonucleotide + ATP + H(+) = deamido-NAD(+) + diphosphate [RHEA:22860]

Sub-pathway: NAD(+) from deamido-NAD(+) (L-Gln route)
Step 1 of 1: NAD(+) synthase (glutamine-hydrolyzing) (EC 6.3.5.1). Genes: nadE (MTAB308_5190, A0A2U3NJF1)
  deamido-NAD(+) + L-glutamine + ATP + H2O = L-glutamate + AMP + diphosphate + NAD(+) + H(+) [RHEA:24384]

Pathway: NAD(+) biosynthesis (cofactor biosynthesis) in Mycobacterium terramassiliense.
